Aminoacyl-tRNA biosynthesis in unclassified Christensenellaceae-Catabacteriaceae (metagenomic species pangenome msp_0592)
Subsystem of Gut microbiome atlas model msp_0592, a genome-scale metabolic model of unclassified Christensenellaceae-Catabacteriaceae (metagenomic species pangenome msp_0592). It holds 18 reactions.
The model file names no subsystems; reactions are grouped by the subsystem or pathway that their identifiers have in BiGG, VMH, KEGG or MetaCyc, so a group may be only a fragment of its pathway.

- ATP + H+ + L-Tyrosine + tRNA(Tyr) => PPi + AMP + L-Tyrosyl-tRNA(Tyr) in the cytosol. L-Tyrosine:tRNA(Tyr) ligase (AMP-forming) (EC 6.1.1.1), no gene assigned.
- ATP + L-Alanine + H+ + tRNA(Ala) => PPi + AMP + L-Alanyl-tRNA in the cytosol. L-Alanine:tRNA(Ala) ligase (AMP-forming) (EC 6.1.1.7), no gene assigned.
- ATP + L-Arginine + H+ + tRNA(Arg) => PPi + AMP + L-Arginyl-tRNA in the cytosol. L-Arginine:tRNA(Arg) ligase (AMP-forming) (EC 6.1.1.19), no gene assigned.
- ATP + H+ + L-Asparagine + tRNA(Asn) => PPi + AMP + Asn-tRNA(Asn) in the cytosol. L-Asparagine:tRNA(Asn) ligase (AMP-forming) (EC 6.1.1.22), no gene assigned.
- ATP + H+ + L-Cysteine + tRNA(Cys) => PPi + AMP + L-Cysteinyl-tRNA(Cys) in the cytosol. L-Cysteine:tRNA(Cys) ligase (AMP-forming) (EC 6.1.1.16), no gene assigned.
- ATP + L-Glutamine + H+ + tRNA(Gln) => PPi + AMP + Gln-tRNA(Gln) in the cytosol. L-Glutamine:tRNA(Gln) ligase (AMP-forming) (EC 6.1.1.18), no gene assigned.
- ATP + Glycine + H+ + tRNA(Gly) => PPi + AMP + Glycyl-tRNA(Gly) in the cytosol. Glycine:tRNA(Gly) ligase (AMP-forming) (EC 6.1.1.14), no gene assigned.
- ATP + H+ + L-Histidine + tRNA(His) => PPi + AMP + L-Histidyl-tRNA(His) in the cytosol. L-Histidine:tRNA(His) ligase (AMP-forming) (EC 6.1.1.21), no gene assigned.
- ATP + H+ + L-Isoleucine + tRNA(Ile) => PPi + AMP + L-Isoleucyl-tRNA(Ile) in the cytosol. L-Isoleucine:tRNA(Ile) ligase (AMP-forming) (EC 6.1.1.5), no gene assigned.
- ATP + H+ + L-Leucine + tRNA(Leu) => PPi + AMP + L-Leucyl-tRNA in the cytosol. L-Leucine:tRNA(Leu) ligase (AMP-forming) (EC 6.1.1.4), no gene assigned.
- ATP + L-Methionine + H+ + tRNA(Met) => PPi + AMP + L-Methionyl-tRNA in the cytosol. L-Methionine:tRNAMet ligase (AMP-forming) (EC 6.1.1.10), no gene assigned.
- ATP + L-Phenylalanine + H+ + tRNA(Phe) => PPi + AMP + L-Phenylalanyl-tRNA(Phe) in the cytosol. L-Phenylalanine:tRNA(Ala) ligase (AMP-forming) (EC 6.1.1.20), no gene assigned.
- ATP + H+ + L-Proline + tRNA(Pro) => PPi + AMP + L-Prolyl-tRNA(Pro) in the cytosol. L-Proline:tRNA(Pro) ligase (AMP-forming) (EC 6.1.1.15), no gene assigned.
- ATP + L-Serine + tRNA(Ser) => PPi + AMP + L-Seryl-tRNA(Ser) in the cytosol. L-Serine:tRNA(Ser) ligase (AMP-forming) (EC 6.1.1.11), no gene assigned.
- ATP + L-Threonine + tRNA(Thr) => PPi + AMP + L-Threonyl-tRNA(Thr) in the cytosol. L-Threonine:tRNA(Thr) ligase (AMP-forming) (EC 6.1.1.3), no gene assigned.
- ATP + L-Tryptophan + H+ + tRNA(Trp) => PPi + AMP + L-Tryptophanyl-tRNA(Trp) in the cytosol. L-Tryptophan -tRNA(Trp) ligase (AMP-forming) (EC 6.1.1.2), no gene assigned.
- ATP + H+ + L-Valine + tRNA(Val) => PPi + AMP + L-Valyl-tRNA(Val) in the cytosol. L-Valine:tRNAVal ligase (AMP-forming) (EC 6.1.1.9), no gene assigned.
- ATP + L-Aspartate + H+ + tRNA(Asp) => PPi + AMP + L-Aspartyl-tRNA(Asp) in the cytosol. L-Aspartate:tRNA(Asp) ligase (AMP-forming) (EC 6.1.1.12, 6.1.1.23), no gene assigned.